L-phenylalanine biosynthesis in Marinobacter algicola DG893

Class: Amino-acid biosynthesis. Proteins placed by automatic annotation (unreviewed entries).

Sub-pathway: phenylpyruvate from prephenate
Step 1 of 1: prephenate dehydratase (EC 4.2.1.51); chorismate mutase (EC 5.4.99.5). Genes: MDG893_08935 (A6F357)
  prephenate + H(+) = 3-phenylpyruvate + CO2 + H2O [RHEA:21648]
  chorismate = prephenate [RHEA:13897]
